A KEGG organism pathway
Organism: Cedecea neteri SSMD04 (Prokaryotes > Bacteria > Enterobacteria > Cedecea)
Derived from the reference map by orthology, which does not show that the pathway is active here.

[Reaction sequence 1]
1) L-Lysine => N6-Hydroxy-L-lysine. L-Lysine + Oxygen + NADPH + H+ <=> N6-Hydroxy-L-lysine + NADP+ + H2O (R00448, EC 1.14.13.59). Catalysed by lysine N6-hydroxylase: JT31_04210.
2) N6-Hydroxy-L-lysine => N6-Acetyl-N6-hydroxy-L-lysine. Acetyl-CoA + N6-Hydroxy-L-lysine <=> CoA + N6-Acetyl-N6-hydroxy-L-lysine (R03168, EC 2.3.1.102). Catalysed by acetyl CoA:N6-hydroxylysine acetyl transferase: JT31_04200.
3) N6-Acetyl-N6-hydroxy-L-lysine + Citrate => N2-Citryl-N6-acetyl-N6-hydroxy-L-lysine. Citrate + N6-Acetyl-N6-hydroxy-L-lysine + ATP <=> N2-Citryl-N6-acetyl-N6-hydroxy-L-lysine + AMP + Diphosphate (R10090, EC 6.3.2.38). Catalysed by N2-citryl-N6-acetyl-N6-hydroxylysine synthase: JT31_04195.
4) N2-Citryl-N6-acetyl-N6-hydroxy-L-lysine => Aerobactin. N2-Citryl-N6-acetyl-N6-hydroxy-L-lysine + N6-Acetyl-N6-hydroxy-L-lysine + ATP <=> Aerobactin + AMP + Diphosphate (R10091, EC 6.3.2.39). Catalysed by aerobactin synthase: JT31_04205.

[Further reactions]
* Links L-Aspartate 4-semialdehyde and L-2,4-Diaminobutanoate. L-Glutamate + L-Aspartate 4-semialdehyde <=> 2-Oxoglutarate + L-2,4-Diaminobutanoate (R06977, EC 2.6.1.76). Catalysed by diaminobutyrate-2-oxoglutarate transaminase: JT31_10940.
* Links L-2,4-Diaminobutanoate and 1,3-Diaminopropane. L-2,4-Diaminobutanoate <=> 1,3-Diaminopropane + CO2 (R07650, EC 4.1.1.86). Catalysed by L-2,4-diaminobutyrate decarboxylase: JT31_10945.

The pathway described above: Biosynthesis of various siderophores - Cedecea neteri SSMD04
KEGG pathway cnt00975
Class: Metabolism > Biosynthesis of other secondary metabolites

[Modules complete in this genome]
* Aerobactin biosynthesis, lysine => aerobactin (M00918)
